Organism: Mangrovactinospora gilvigrisea. Proteins placed by automatic annotation (unreviewed entries).

Sub-pathway: XMP from IMP
Step 1 of 1: IMP dehydrogenase (EC 1.1.1.205). Genes: guaB (BIV57_01840, A0A1J7CCI9)
  IMP + NAD(+) + H2O = XMP + NADH + H(+) [RHEA:11708]

Pathway: XMP biosynthesis via de novo pathway (purine metabolism) in Mangrovactinospora gilvigrisea.
